Organism: Chitiniphilus eburneus. Proteins placed by automatic annotation (unreviewed entries).

Sub-pathway: FMN from riboflavin (ATP route)
Step 1 of 1: riboflavin kinase (EC 2.7.1.26); FAD synthase (EC 2.7.7.2). Genes: FAZ21_10160 (A0A4U0QCI9)
  riboflavin + ATP = FMN + ADP + H(+) [RHEA:14357]
  FMN + ATP + H(+) = FAD + diphosphate [RHEA:17237]

Pathway: FMN biosynthesis (cofactor biosynthesis) in Chitiniphilus eburneus.
